A KEGG organism pathway
Organism: Megasphaera massiliensis (Prokaryotes > Bacteria > other Bacillota > Megasphaera)
The steps and any description are KEGG's general ones. This genome's genes are matched to them by orthology.

Genes:
  LCQ47_02100: undecaprenyl/decaprenyl-phosphate alpha-N-acetylglucosaminyl 1-phosphate transferase [K02851; EC 2.7.8.33, 2.7.8.35]
  cysE (LCQ47_06935): serine O-acetyltransferase [K00640; EC 2.3.1.30]

This pathway is Exopolysaccharide biosynthesis - Megasphaera massiliensis.
KEGG pathway mmax00543
Class: Metabolism > Glycan biosynthesis and metabolism

Extracellular polysaccharides or exopolysaccharides (EPS) are diverse macromolecules synthesized by microorganisms and secreted into the surrounding environment. Major parts of biofilms for bacterial communities are formed by exopolysaccharides, such as colonic acid, alginate, Psl polysaccharide, poly-N-acetyl-glucosamine and vibrio polysaccharide. Other examples of EPSs include amylovoran and stewartan in plant-pathogenic bacteria, as well as industrially used xanthan.
